Pathway: Amino sugar and nucleotide sugar metabolism - Bifidobacterium subtile
KEGG pathway bsue00520
Organism: Bifidobacterium subtile (Prokaryotes > Bacteria > Actinomycetota > Bifidobacterium)
The steps and any description are KEGG's general ones. This genome's genes are matched to them by orthology.
Class: Metabolism > Glycan biosynthesis and metabolism

[UDP-MurNAc biosynthesis, Fru-6P => UDP-MurNAc (module M00995, complete in this genome)]
1) D-Fructose 6-phosphate => D-Glucosamine 6-phosphate. L-Glutamine + D-Fructose 6-phosphate <=> L-Glutamate + D-Glucosamine 6-phosphate (R00768, EC 2.6.1.16). Catalysed by glutamine---fructose-6-phosphate transaminase (isomerizing): glmS (BS3272_02330).
2) D-Glucosamine 6-phosphate <=> alpha-D-Glucosamine 1-phosphate. alpha-D-Glucosamine 1-phosphate <=> D-Glucosamine 6-phosphate (R02060, EC 5.4.2.10). Catalysed by phosphoglucosamine mutase: BS3272_07485.
3) alpha-D-Glucosamine 1-phosphate => N-Acetyl-alpha-D-glucosamine 1-phosphate. Acetyl-CoA + alpha-D-Glucosamine 1-phosphate <=> CoA + N-Acetyl-alpha-D-glucosamine 1-phosphate (R05332, EC 2.3.1.157). Catalysed by bifunctional UDP-N-acetylglucosamine pyrophosphorylase / glucosamine-1-phosphate N-acetyltransferase: glmU (BS3272_05705).
4) N-Acetyl-alpha-D-glucosamine 1-phosphate => UDP-N-acetyl-alpha-D-glucosamine. UTP + N-Acetyl-alpha-D-glucosamine 1-phosphate <=> Diphosphate + UDP-N-acetyl-alpha-D-glucosamine (R00416, EC 2.7.7.23). Catalysed by bifunctional UDP-N-acetylglucosamine pyrophosphorylase / glucosamine-1-phosphate N-acetyltransferase: glmU.
5) UDP-N-acetyl-alpha-D-glucosamine => UDP-N-acetyl-3-(1-carboxyvinyl)-D-glucosamine. Phosphoenolpyruvate + UDP-N-acetyl-alpha-D-glucosamine <=> UDP-N-acetyl-3-(1-carboxyvinyl)-D-glucosamine + Orthophosphate (R00660, EC 2.5.1.7). Catalysed by UDP-N-acetylglucosamine 1-carboxyvinyltransferase: murA (BS3272_08650).
6) UDP-N-acetyl-3-(1-carboxyvinyl)-D-glucosamine => UDP-N-acetylmuramate. UDP-N-acetylmuramate + NAD+ <=> UDP-N-acetyl-3-(1-carboxyvinyl)-D-glucosamine + NADH + H+ (R03191, EC 1.3.1.98). Catalysed by UDP-N-acetylmuramate dehydrogenase: BS3272_01110. Alternatively: UDP-N-acetylmuramate + NADP+ <=> UDP-N-acetyl-3-(1-carboxyvinyl)-D-glucosamine + NADPH + H+ (R03192, EC 1.3.1.98). Catalysed by UDP-N-acetylmuramate dehydrogenase: BS3272_01110.

[UDP-Glc biosynthesis, Glc => UDP-Glc (module M00549, complete in this genome)]
1) alpha-D-Glucose => alpha-D-Glucose 6-phosphate. Polyphosphate + alpha-D-Glucose <=> Polyphosphate + alpha-D-Glucose 6-phosphate (R02189, EC 2.7.1.63). Catalysed by polyphosphate glucokinase: BS3272_04275.
2) alpha-D-Glucose 6-phosphate <=> D-Glucose 1-phosphate. D-Glucose 1-phosphate <=> alpha-D-Glucose 6-phosphate (R00959, EC 5.4.2.2). Catalysed by phosphoglucomutase: BS3272_08395.
3) D-Glucose 1-phosphate <=> UDP-glucose. UTP + D-Glucose 1-phosphate <=> Diphosphate + UDP-glucose (R00289, EC 2.7.7.9). Catalysed by UTP--glucose-1-phosphate uridylyltransferase: BS3272_04845.

[UDP-Gal biosynthesis, Gal => UDP-Gal (module M00554, complete in this genome)]
1) alpha-D-Galactose => alpha-D-Galactose 1-phosphate. ATP + alpha-D-Galactose <=> ADP + alpha-D-Galactose 1-phosphate (R01092, EC 2.7.1.6). Catalysed by galactokinase: galK (BS3272_07710).
2) alpha-D-Galactose 1-phosphate <=> UDP-alpha-D-galactose. UDP-glucose + alpha-D-Galactose 1-phosphate <=> D-Glucose 1-phosphate + UDP-alpha-D-galactose (R00955, EC 2.7.7.12). Catalysed by UDPglucose--hexose-1-phosphate uridylyltransferase: galT (BS3272_07720).

[UDP-Galf biosynthesis, UDP-Glc => UDP-Galf (module M01004, complete in this genome)]
1) UDP-glucose <=> UDP-alpha-D-galactose (R00291, EC 5.1.3.2). Catalysed by UDP-glucose 4-epimerase: galE (BS3272_08075).
2) UDP-alpha-D-galactose <=> UDP-alpha-D-galactofuranose (R00505, EC 5.4.99.9). Catalysed by UDP-galactopyranose mutase: glf (BS3272_08915).

[GDP-Man biosynthesis, Fru-6P => GDP-Man (module M01000, partly present)]
1) D-Fructose 6-phosphate <=> D-Mannose 6-phosphate. D-Mannose 6-phosphate <=> D-Fructose 6-phosphate (R00772, EC 5.3.1.8). Catalysed by mannose-6-phosphate isomerase: manA (BS3272_08215).
2) D-Mannose 6-phosphate <=> D-Mannose 1-phosphate. Reaction R01818. No gene is listed for this step.
3) D-Mannose 1-phosphate <=> GDP-mannose. GTP + D-Mannose 1-phosphate <=> Diphosphate + GDP-mannose (R00885, EC 2.7.7.13). Catalysed by mannose-1-phosphate guanylyltransferase: BS3272_01570, BS3272_01825.

[Further reactions]
* UDP-glucose => UDP-glucuronate. UDP-glucose + H2O + 2 NAD+ <=> UDP-glucuronate + 2 NADH + 2 H+ (R00286, EC 1.1.1.22). Catalysed by UDPglucose 6-dehydrogenase: BS3272_09985.
* Chitobiose => N-Acetyl-D-glucosamine. Chitobiose + H2O <=> 2 N-Acetyl-D-glucosamine (R00022, EC 3.2.1.52). Catalysed by beta-N-acetylhexosaminidase: BS3272_06770.
* alpha-D-Glucose 6-phosphate <=> beta-D-Fructose 6-phosphate (R02740, EC 5.3.1.9). Catalysed by glucose-6-phosphate isomerase: pgi (BS3272_01575), pgi (BS3272_01830).
* alpha-D-Glucose 6-phosphate <=> D-Fructose 6-phosphate (R13199, EC 5.3.1.9). Catalysed by glucose-6-phosphate isomerase: pgi.
* D-Glucose 1-phosphate <=> ADP-glucose. ATP + D-Glucose 1-phosphate <=> Diphosphate + ADP-glucose (R00948, EC 2.7.7.27). Catalysed by glucose-1-phosphate adenylyltransferase: glgC (BS3272_06130).
* D-Glucose 1-phosphate => dTDP-glucose. dTTP + D-Glucose 1-phosphate <=> Diphosphate + dTDP-glucose (R02328, EC 2.7.7.24). Catalysed by glucose-1-phosphate thymidylyltransferase: rfbA (BS3272_01915), rfbA (BS3272_10030).
* UDP-L-arabinose <=> UDP-L-arabinofuranose (R09009, EC 5.4.99.9). Catalysed by UDP-galactopyranose mutase: glf.
* D-Fructose => D-Fructose 6-phosphate. ATP + D-Fructose <=> ADP + D-Fructose 6-phosphate (R00760, EC 2.7.1.4). Catalysed by fructokinase: BS3272_03695.

[Modules complete in this genome]
* UDP-Glc biosynthesis, Glc => UDP-Glc (M00549)
* UDP-Gal biosynthesis, Gal => UDP-Gal (M00554)
* UDP-GlcNAc biosynthesis, prokaryotes, Fru-6P => UDP-GlcNAc (M00909)
* UDP-MurNAc biosynthesis, Fru-6P => UDP-MurNAc (M00995)
* UDP-Galf biosynthesis, UDP-Glc => UDP-Galf (M01004)
